L-homocysteine biosynthesis in Mycobacterium longobardum

Class: Amino-acid biosynthesis. Proteins placed by automatic annotation (unreviewed entries).

Sub-pathway: L-homocysteine from S-adenosyl-L-homocysteine
Step 1 of 1: adenosylhomocysteinase (EC 3.13.2.1). Genes: ahcY (AWC16_22620, A0A1X1Y7N6)
  S-adenosyl-L-homocysteine + H2O = L-homocysteine + adenosine [RHEA:21708]
